One subsystem of EMBL GEMs Spirochaeta thermophila DSM 6578, a genome-scale metabolic model of Spirochaeta thermophila DSM 6578: 3 reactions and 2 genes.
The model file names no subsystems; reactions are grouped by the subsystem or pathway that their identifiers have in BiGG, VMH, KEGG or MetaCyc, so a group may be only a fragment of its pathway.

- L-Homoserine + NAD+ ⇌ L-Aspartate 4-semialdehyde + H+ + NADH in the cytosol. HSDx (EC 1.1.1.3), encoded by WP_014623868.1.
- L-Allo-threonine → Acetaldehyde + Glycine in the cytosol. L-allo-Threonine Aldolase (EC 4.1.2.5), encoded by WP_014625705.1.
- L-Threonine → Acetaldehyde + Glycine in the cytosol. Threonine aldolase (EC 4.1.2.5), encoded by WP_014625705.1.

Subsystem: Glycine, serine, alanine, and threonine metabolism